Peptidoglycan recycling in Amycolatopsis alba DSM 44262

Class: Cell wall biogenesis. Proteins placed by automatic annotation (unreviewed entries).

Member: anhydro-N-acetylmuramic acid kinase (EC 2.7.1.170). Genes: anmK (CFP75_13015, A0A229RYX6)
  1,6-anhydro-N-acetyl-beta-muramate + ATP + H2O = N-acetyl-D-muramate 6-phosphate + ADP + H(+) [RHEA:24952]
